Protein modification > phosphorylation > TKL protein kinase superfamily > protein kinase (LRR-III)
Populus trichocarpa, MapMan bin assignment (PLAZA 5.0)

Identifier: 18.4.1.3
Parent bin: Protein modification > phosphorylation > TKL protein kinase superfamily

Genes assigned to this bin (55):
LOC18094705, LOC18098074, LOC18098399, LOC18099450, LOC18099858, LOC18100082, LOC18100312, LOC18100794, LOC18102532, LOC18103520, LOC18104787, LOC18104851, LOC18105668, LOC18106361, LOC18106629, LOC18107566, LOC18107858, LOC18108350, LOC18110320, LOC7453813, LOC7456839, LOC7456951, LOC7458077, LOC7459520, LOC7460021,
LOC7462588, LOC7462597, LOC7464742, LOC7465040, LOC7465580, LOC7468072, LOC7469607, LOC7470697, LOC7471471, LOC7471689, LOC7474409, LOC7474836, LOC7475563, LOC7475575, LOC7475678, LOC7476246, LOC7476397, LOC7476404, LOC7477122, LOC7479275, LOC7480916, LOC7482854, LOC7483997, LOC7485519, LOC7486713,
LOC7487396, LOC7488722, LOC7489804, LOC7494654, LOC7497820
